# RNA polymerase - Parabacteroides goldsteinii
KEGG pathway pgol03020
Organism: Parabacteroides goldsteinii (Prokaryotes > Bacteria > Bacteroidota > Parabacteroides)
Projected from a reference pathway through KEGG orthologs, so not all of it need apply to this organism.
Class: Genetic Information Processing > Transcription

Genes:
- rpoB (K6V26_28255): DNA-directed RNA polymerase subunit beta [K03043; EC 2.7.7.6]
- rpoC (K6V26_28260): DNA-directed RNA polymerase subunit beta' [K03046; EC 2.7.7.6]
- K6V26_27650: DNA-directed RNA polymerase subunit alpha [K03040; EC 2.7.7.6]
